Organism: Pleomorphomonas diazotrophica. Proteins placed by automatic annotation (unreviewed entries).

Sub-pathway: UDP from UMP (UMPK route)
Step 1 of 1: UMP kinase (EC 2.7.4.22). Genes: pyrH (CXZ10_18065, A0A1I4TS90)
  UMP + ATP = UDP + ADP [RHEA:24400]

Sub-pathway: CTP from UDP
Step 2 of 2: CTP synthase (glutamine hydrolyzing) (EC 6.3.4.2). Genes: pyrG (CXZ10_04510, A0A1I4QJX4)
  UTP + L-glutamine + ATP + H2O = CTP + L-glutamate + ADP + phosphate + 2 H(+) [RHEA:26426]
  L-glutamine + H2O = L-glutamate + NH4(+) [RHEA:15889]
  UTP + NH4(+) + ATP = CTP + ADP + phosphate + 2 H(+) [RHEA:16597]

Pathway: CTP biosynthesis via de novo pathway (pyrimidine metabolism) in Pleomorphomonas diazotrophica.
